Pathway: Glycine, serine and threonine metabolism - Anopheles marshallii
KEGG pathway amrs00260
Organism: Anopheles marshallii (Eukaryotes > Animals > Insects > Diptera)
Derived from the reference map by orthology, which does not show that the pathway is active here.
Only part of this genome's gene assignments is listed here.
Class: Metabolism > Amino acid metabolism

Serine is derived from 3-phospho-D-glycerate, an intermediate of glycolysis, and glycine is derived from serine. Threonine is an essential amino acid, which animals cannot synthesize. In bacteria and plants, threonine is derived from aspartate.

## Serine biosynthesis, glycerate-3P => serine (module M00020, complete in this genome)
1) 3-Phospho-D-glycerate <=> 3-Phosphonooxypyruvate. 3-Phospho-D-glycerate + NAD+ <=> 3-Phosphonooxypyruvate + NADH + H+ (R01513, EC 1.1.1.95). Catalysed by D-3-phosphoglycerate dehydrogenase / 2-oxoglutarate reductase: 128711410.
2) 3-Phosphonooxypyruvate <=> O-Phospho-L-serine. O-Phospho-L-serine + 2-Oxoglutarate <=> 3-Phosphonooxypyruvate + L-Glutamate (R04173, EC 2.6.1.52). Catalysed by phosphoserine aminotransferase: 128719097.
3) O-Phospho-L-serine => L-Serine. O-Phospho-L-serine + H2O <=> L-Serine + Orthophosphate (R00582, EC 3.1.3.3). Catalysed by phosphoserine phosphatase: aay (128710253).

## Glycine cleavage system (module M00621, complete in this genome)
1) Glycine + Lipoylprotein <=> [Protein]-S8-aminomethyldihydrolipoyllysine + CO2 (R03425, EC 1.4.4.2). Catalysed by glycine cleavage system P protein (glycine dehydrogenase): 128709865.
2) [Protein]-S8-aminomethyldihydrolipoyllysine + Tetrahydrofolate <=> Dihydrolipoylprotein + 5,10-Methylenetetrahydrofolate + Ammonia (R04125, EC 2.1.2.10). Catalysed by glycine cleavage system T protein (aminomethyltransferase): 128707138.
3) Dihydrolipoylprotein => Lipoylprotein. Dihydrolipoylprotein + NAD+ <=> Lipoylprotein + NADH + H+ (R03815, EC 1.8.1.4). Catalysed by dihydrolipoyl dehydrogenase: 128708408.
4) From the substrate of step 2: Glycine + Tetrahydrofolate => Ammonia + 5,10-Methylenetetrahydrofolate. Glycine + Tetrahydrofolate + NAD+ <=> 5,10-Methylenetetrahydrofolate + Ammonia + CO2 + NADH + H+ (R01221, EC 1.4.1.27). Catalysed by glycine cleavage system P protein (glycine dehydrogenase): 128709865; dihydrolipoyl dehydrogenase: 128708408; glycine cleavage system T protein (aminomethyltransferase): 128707138; glycine cleavage system H protein: ppl (128711512).

## Cysteine biosynthesis, homocysteine + serine => cysteine (module M00338, complete in this genome)
1) L-Serine + L-Homocysteine => L-Cystathionine. L-Serine + L-Homocysteine <=> L-Cystathionine + H2O (R01290, EC 4.2.1.22). Catalysed by cystathionine beta-synthase: 128718881.
2) L-Cystathionine <=> L-Cysteine. L-Cystathionine + H2O <=> L-Cysteine + Ammonia + 2-Oxobutanoate (R01001, EC 4.4.1.1). Catalysed by cystathionine gamma-lyase: Cth (128707581).

## Further reactions
- Glycine <=> L-Serine. 5,10-Methylenetetrahydrofolate + Glycine + H2O <=> Tetrahydrofolate + L-Serine (R00945, EC 2.1.2.1). Catalysed by glycine hydroxymethyltransferase: Shmt (128714751).
- L-Serine => Pyruvate. L-Serine <=> Pyruvate + Ammonia (R00220, EC 4.3.1.19). Catalysed by threonine dehydratase: 128719476.
- Sarcosine => Glycine. Sarcosine + Tetrahydrofolate + Electron-transferring flavoprotein <=> Glycine + 5,10-Methylenetetrahydrofolate + Reduced electron-transferring flavoprotein (R00611, EC 1.5.8.3). Catalysed by sarcosine dehydrogenase: Sardh (128711887).
- Betaine aldehyde => Betaine. Betaine aldehyde + NAD+ + H2O <=> Betaine + NADH + 2 H+ (R02565, EC 1.2.1.8). Catalysed by aldehyde dehydrogenase family 7 member A1: Aldh7A1 (128707463).
- Betaine aldehyde => Betaine. Betaine aldehyde + NADP+ + H2O <=> Betaine + NADPH + 2 H+ (R02566, EC 1.2.1.8). Catalysed by aldehyde dehydrogenase family 7 member A1: Aldh7A1.
- L-Threonine <=> Glycine. L-Threonine <=> Glycine + Acetaldehyde (R00751, EC 4.1.2.48). Catalysed by threonine aldolase: 128709820.
- Glycine => Glyoxylate. Glycine + H2O + Oxygen <=> Glyoxylate + Ammonia + Hydrogen peroxide (R00366, EC 1.4.3.3). Catalysed by D-amino-acid oxidase: 128708976.
- Glycine <=> Sarcosine. S-Adenosyl-L-methionine + Glycine <=> S-Adenosyl-L-homocysteine + Sarcosine (R00367, EC 2.1.1.20). Catalysed by glycine N-methyltransferase: 128718865.
- Glycine <=> L-2-Amino-3-oxobutanoic acid. Acetyl-CoA + Glycine <=> CoA + L-2-Amino-3-oxobutanoic acid (R00371, EC 2.3.1.29). Catalysed by glycine C-acetyltransferase: Gcat (128714006).
- Aminoacetone => Methylglyoxal. Aminoacetone + H2O + Oxygen <=> Methylglyoxal + Ammonia + Hydrogen peroxide (R02529, EC 1.4.3.4). Catalysed by monoamine oxidase: shps (128719525).
- Glycine <=> Glyoxylate. Glycine + 2-Oxoglutarate <=> Glyoxylate + L-Glutamate (R00372, EC 2.6.1.44). Catalysed by alanine-glyoxylate transaminase / (R)-3-amino-2-methylpropionate-pyruvate transaminase: 128719248.
- Glycine => 5-Aminolevulinate. Succinyl-CoA + Glycine <=> 5-Aminolevulinate + CoA + CO2 (R00830, EC 2.3.1.37). Catalysed by 5-aminolevulinate synthase: Alas (128719803).
- Glycine <=> L-Allothreonine. L-Allothreonine <=> Glycine + Acetaldehyde (R06171, EC 4.1.2.48). Catalysed by threonine aldolase: 128709820.
- L-Threonine => 2-Oxobutanoate. L-Threonine <=> 2-Oxobutanoate + Ammonia (R00996, EC 4.3.1.19). Catalysed by threonine dehydratase: 128719476.
- L-Threonine => L-2-Amino-3-oxobutanoic acid. L-Threonine + NAD+ <=> L-2-Amino-3-oxobutanoic acid + NADH + H+ (R01465, EC 1.1.1.103). Catalysed by threonine 3-dehydrogenase: Tdh (128706968).
- L-Serine => L-Cysteine. L-Serine + Hydrogen sulfide <=> L-Cysteine + H2O (R00891, EC 4.2.1.22). Catalysed by cystathionine beta-synthase: 128718881.
- D-Glycerate => 2-Phospho-D-glycerate. D-Glycerate + ATP <=> 2-Phospho-D-glycerate + ADP (R08572, EC 2.7.1.165). Catalysed by glycerate 2-kinase: 128714609.

## Modules complete in this genome
- Serine biosynthesis, glycerate-3P => serine (M00020)
- Cysteine biosynthesis, homocysteine + serine => cysteine (M00338)
- Glycine cleavage system (M00621)
